EMBL GEMs Bacillus hemicellulosilyticus JCM 9152: Anaplerotic Reactions
Organism: Bacillus hemicellulosilyticus JCM 9152
5 reactions and 6 genes.
The model file names no subsystems; reactions are grouped by the subsystem or pathway that their identifiers have in BiGG, VMH, KEGG or MetaCyc, so a group may be only a fragment of its pathway.

1. Malic enzyme (NAD) (ME1), EC 1.1.1.39
   L-Malate + Nicotinamide adenine dinucleotide -> CO2 + Nicotinamide adenine dinucleotide - reduced + Pyruvate  (cytosol)
   Genes: WP_035342462.1

2. Malic enzyme (NADP) (ME2), EC 1.1.1.40
   L-Malate + Nicotinamide adenine dinucleotide phosphate -> CO2 + Nicotinamide adenine dinucleotide phosphate - reduced + Pyruvate  (cytosol)
   Genes: WP_035342462.1

3. Inorganic diphosphatase (PPA), EC 3.6.1.1
   H2O + Diphosphate -> H+ + 2 Phosphate  (cytosol)
   Genes: WP_035340006.1 or WP_035342451.1 or WP_035343604.1 or WP_035344985.1

4. Inorganic triphosphatase (PPA2), EC 3.6.1.25
   H2O + Inorganic triphosphate -> H+ + Phosphate + Diphosphate  (cytosol)
   Genes: WP_035343604.1 or WP_035344985.1

5. Phosphoenolpyruvate carboxylase (PPC), EC 4.1.1.31
   CO2 + H2O + Phosphoenolpyruvate -> H+ + Oxaloacetate + Phosphate  (cytosol)
   Genes: WP_035346595.1

Genes: WP_035342462.1, WP_035340006.1, WP_035342451.1, WP_035343604.1, WP_035344985.1, WP_035346595.1